3-deoxy-D-manno-octulosonate biosynthesis in Mariniphaga anaerophila

Class: Carbohydrate biosynthesis. Proteins placed by automatic annotation (unreviewed entries).

Sub-pathway: 3-deoxy-D-manno-octulosonate from D-ribulose 5-phosphate
Step 2 of 3: 3-deoxy-8-phosphooctulonate synthase (EC 2.5.1.55). Genes: SAMN05444274_101228 (A0A1M4T1P1)
  D-arabinose 5-phosphate + phosphoenolpyruvate + H2O = 3-deoxy-alpha-D-manno-2-octulosonate-8-phosphate + phosphate [RHEA:14053]
